Organism: Marinobacter persicus. Proteins placed by automatic annotation (unreviewed entries).

Member: aconitate hydratase (EC 4.2.1.3); 2-methylcitrate dehydratase (EC 4.2.1.79). Genes: SAMN05216429_105145 (A0A1I3TW08)
  citrate = D-threo-isocitrate [RHEA:10336]
  (2S,3S)-2-methylcitrate = 2-methyl-cis-aconitate + H2O [RHEA:17725]
Member: aconitate hydratase (EC 4.2.1.3); 2-methylisocitrate dehydratase (EC 4.2.1.99). Genes: SAMN05216429_1056 (A0A1I3TIH7)
  citrate = D-threo-isocitrate [RHEA:10336]
  (2S,3R)-3-hydroxybutane-1,2,3-tricarboxylate = 2-methyl-cis-aconitate + H2O [RHEA:17941]
Member: methylisocitrate lyase (EC 4.1.3.30). Genes: prpB (SAMN05216429_105141, A0A1I3TSH3)
  (2S,3R)-3-hydroxybutane-1,2,3-tricarboxylate = pyruvate + succinate [RHEA:16809]

Pathway: propanoate degradation (organic acid metabolism) in Marinobacter persicus.
